# PALB2
Organism: Homo sapiens
Evidence: text mining, prediction, high-throughput screens or automatic expansion of pathway diagrams; not curated as such by hand
Identifier: Q86YC2
Protein name: Partner and localizer of BRCA2

Text-mined or predicted regulation:
1. RBBP8 (DNA endonuclease RBBP8) acts on PALB2 [REACH; PMID 28858227]
2. Transcription factors without a cited paper, each regulates transcription of PALB2: CEBPA [PAZAR, DoRothEA confidence D]; E2F1, E2F2 [RegNetwork, TRED, DoRothEA confidence D]; SMARCA4, SMARCB1, SRF, STAT1 [ENCODE-proximal]
3. Phosphorylation at Ser59 by ATR [REACH, Sparser; PMID 28089683, 33169439, 34301763]; ATM [REACH; PMID 28089683]
4. Phosphorylation at Ser64 by RBBP8 [REACH; PMID 28858227]; ATR [REACH; PMID 33169439]
5. Phosphorylation at Ser157 by ATR [REACH; PMID 28089683]; ATM [REACH; PMID 28089683]
6. Phosphorylation at Ser376 by ATR [REACH; PMID 28089683]; ATM [REACH; PMID 28089683]